Organism: Aquilegia oxysepala
Source: MapMan bin assignment (PLAZA 5.0)

Catalytic component PS (2):
Aqoxy3G03690, Aqoxy3G04166

Component NCT (1):
Aqoxy3G04067

Component PEN2 (1):
Aqoxy5G02229

Component APH1 (1):
Aqoxy2G04100

MapMan bin: Protein modification > targeting peptide maturation > endomembrane system > gamma secretase complex
Identifier: 18.11.1.5
Parent bin: Protein modification > targeting peptide maturation > endomembrane system
Child terms with annotated genes: Protein modification > targeting peptide maturation > endomembrane system > gamma secretase complex > catalytic component PS (2); Protein modification > targeting peptide maturation > endomembrane system > gamma secretase complex > component NCT (1); Protein modification > targeting peptide maturation > endomembrane system > gamma secretase complex > component PEN2 (1); Protein modification > targeting peptide maturation > endomembrane system > gamma secretase complex > component APH1 (1)
